Oxysterols derived from cholesterol (part 1 of 2)
Mus musculus pathway, WikiPathways WP4545
This pathway was inferred from Homo sapiens pathway WP4545.gpml (WP4545_r128535) with a 89.0% conversion rate.
Classified as: cerebrotendinous xanthomatosis; CD4-positive helper T cell; familial hypercholanemia pathway; cerebrotendinous xanthomatosis pathway; alpha-methylacyl-CoA racemase deficiency; classic metabolic pathway; Niemann-Pick disease type B; sterol regulatory element-binding protein signaling pathway; Niemann-Pick disease; congenital bile acid synthesis defect 6; Niemann-Pick disease type C1; D-bifunctional protein deficiency; cholesterol metabolic pathway; Niemann-Pick disease type A; congenital bile acid synthesis defect

The Oxysterol group of compounds are oxygenated derivatives of cholesterol or its sterol precursors, e.g. 7-dehydrocholesterol (7-DHC) or desmosterol. There are three mechanisms leading to the formation of oxysterols: 1) Enzymatically (first steps of sterol metabolism, being intermediates for the formation of steroid hormones, bile acids and 1,25-dihydroxyvitamin D3), 2) Non-enzymatically by encountering reactive oxygen species (ROS), providing a second pool of metabolites (this pool also includes oxidized cholesterol molecules taken in from diet), see https://www.wikipathways.org/instance/WP5064, and 3) Generation by the gut microflora and uptake through the enterohepatic circulation.

Previously oxysterols where though to be inactive metabolic intermediates, however recent findings have established that these metabolites are involved in cholesterol homoeostasis, can be ligands to nuclear and G protein-coupled receptors and biomarkers of diseases (for example Niemann-Pick disease).

This pathway drawing was inspired by Figure 3 of the review article by Griffiths et al. 2016, and has been extended with immune system, receptor agonists, steroidal alkaloid and biomarker information from the same paper. This pathway has been updated with Figure 1 from Griffiths et al. 2020 (green areas), Figure 2 (yellow area) and Figure 3 (blue area).

Interactions (the order is not curated; it follows the arrows of the diagram):
1. Dhcr7 -> SLOS (dashed line)
2. Dhcr7 is linked to Ebp + Ephx2 (Dimer formation)
3. CD4+ Th17 cells => (Il17a, Il17b, Il17c, Il17d, Il25, Il17f) (Research findings in Mouse (Mus musculus).; PMID 25092323)
4. 7-Dehydrocholesterol => 7-Oxocholesterol (catalysed by Cyp7a1)
5. 7-Dehydrocholesterol => Cholesterol (catalysed by Dhcr7)
6. 7-Oxocholesterol => 26-Hydroxy-7-oxocholesterol (catalysed by Cyp27a1)
7. 7-Oxocholesterol => 7β-Hydroxycholesterol (catalysed by Hsd11b1)
8. 26-Hydroxy-7-oxocholesterol => 3β-Hydroxy-7-oxocholest-5-en- (25R)26-oic acid
9. 3β-Hydroxy-7-oxocholest-5-en- (25R)26-oic acid => 3β-Hydroxy-7-oxochol-5-en- 24-oic acid (dashed line)
10. 3β-Hydroxy-7-oxocholest-5-en- (25R)26-oic acid => 3β,7β-Dihydroxycholest-5-en(25R)26-oic acid (catalysed by Hsd11b1; PMID 33246156)
11. 3β-Hydroxy-7-oxocholest-5-en- (25R)26-oic acid => 3β,7β-Dihydroxycholest-5-en(25R)26-oic acid (catalysed by Hsd11b2)
12. 3β-Hydroxy-7-oxochol-5-en- 24-oic acid => 3β,7β-Dihydroxychol-5-en-24-oic acid (catalysed by Hsd11b1; PMID 33246156)
13. 3β,7β-Dihydroxychol-5-en-24-oic acid => BA-delta5-3beta,7beta-diol 7betaGlcNAc (catalysed by UGT3A1; PMID 33246156)
14. 3β,7β-Dihydroxychol-5-en-24-oic acid => 3β-Hydroxy-7-oxochol-5-en- 24-oic acid (catalysed by Hsd11b2)
15. BA-delta5-3beta,7beta-diol 7betaGlcNAc => 3beta-hydroxy-7beta-N-acetylglucosaminyl chol-5-en-24-oyltaurine
16. BA-delta5-3beta,7beta-diol 7betaGlcNAc => 3beta-Sulfooxy-7beta-N-acetylglucosaminyl chol-5-en-24-oic acid (catalysed by Sult2a6; EC:2.8.2.2; PMID 33246156)
17. BA-delta5-3beta,7beta-diol 7betaGlcNAc => 3beta-hydroxy-7beta-N-acetylglucosaminyl chol-5-en-24-oylglycine
18. 3β,7β-Dihydroxycholest-5-en(25R)26-oic acid => 3β,7β-Dihydroxychol-5-en-24-oic acid (dashed line)
19. 7β-Hydroxycholesterol => 7β,(25R)26-Dihydroxycholesterol (catalysed by Cyp27a1)
20. 7β,(25R)26-Dihydroxycholesterol => 3β,7β-Dihydroxycholest-5-en(25R)26-oic acid (catalysed by Cyp27a1)
21. 7β,(25R)26-Dihydroxycholesterol binds Rorc ("7β,26-dihydroxycholesterol (7β,26-diHC), presumably the 25R-epimer, as a potent agonist for RORγt" Research findings in Mouse (Mus musculus) .; PMID 25092323)
22. Cholesterol => 5α,6α-Epoxycholesterol
23. Cholesterol => 24S-hydroxycholesterol (catalysed by Cyp46a1; Rhea 22717; PMID 12543708, 14640697, 10377398, 18621681, 31698146, 24309898)
24. Cholesterol => 7β-Hydroxycholesterol
25. Cholesterol => 25-Hydroxycholesterol (catalysed by Ch25h; Rhea 21105; PMID 12543708, 9852097, 31698146)
26. Cholesterol => 25-Hydroxycholesterol (catalysed by Cyp3a13; PMID 31698146, 21576599)
27. Cholesterol => 7α-Hydroxycholesterol (catalysed by Cyp7a1; Rhea 21813; 7α-hydroxylation; PMID 11013305, 2335522, 2384150, 31698146)
28. Cholesterol => (25R)26-Hydroxycholesterol + CTX (catalysed by Cyp27a1; Rhea 46401; PMID 31698146)
29. 5α,6α-Epoxycholesterol => 5,6-epoxycholesterol sulfate (catalysed by Sult2b1 (Gm5897); PMID 32696532)
30. 5α,6α-Epoxycholesterol + histamine => Dendrogenin A (aminolysis reaction; PMID 23673625)
31. 5α,6α-Epoxycholesterol => Cholestane-3β, 5α,6β-triol (catalysed by Ephx2; PMID 23673625)
32. Dendrogenin A -| Ephx2 (PMID 23673625)
33. Cholestane-3β, 5α,6β-triol => 3β,5α-Dihydroxycholestan-6-one (catalysed by Hsd11b2; PMID 23673625)
34. Cholestane-3β, 5α,6β-triol -> NPC1; NP type B; NP type A (dashed line; Biomarker for)
35. 24S-hydroxycholesterol binds Insig1 (PMID 17428920)
36. 24S-hydroxycholesterol is linked to 24S-Hydroxycholesterol [blood-brain barrier]
37. 24S-hydroxycholesterol => 7α,24S-Dihydroxycholesterol, (catalysed by Cyp39a1; PMID 31698146, 10748047, 24309898)
38. 24S-hydroxycholesterol binds (LXR-alpha, Nr1h2) (PMID 9013544)
39. 24S-Hydroxycholesterol [blood-brain barrier] is linked to 24S-hydroxycholesterol
40. 7α,24S-Dihydroxycholesterol, => 7α,24S-Dihydroxycholest -4-en-3-one (catalysed by Hsd3b7; PMID 31698146)
41. 7α,24S-Dihydroxycholest -4-en-3-one => 7α,24S-Dihydroxy-3-oxocholest -4-en-(25R)26-oic acid (catalysed by Cyp27a1; PMID 31698146)
42. 7α,24S-Dihydroxy-3-oxocholest -4-en-(25R)26-oic acid is linked to 7α,24S-Dihydroxy-3-oxocholest- 4-en-(25R)26-oic acid [peroxisomal side-chain shortening]
43. 7α,24S-Dihydroxy-3-oxocholest- 4-en-(25R)26-oic acid [peroxisomal side-chain shortening] => 7α,24S-Dihydroxy-3-oxocholest- 4-en-(25R)26-oyl CoA [peroxisomal side-chain shortening] (catalysed by Slc27a5 [peroxisomal side-chain shortening], Slc27a2 [peroxisomal side-chain shortening]; PMID 31698146)
44. 7α,24S-Dihydroxy-3-oxocholest- 4-en-(25R)26-oyl CoA [peroxisomal side-chain shortening] => 7α-Hydroxy-3,24-bisoxocholest-4- en-(25R)26-oyl-CoA [peroxisomal side-chain shortening] (catalysed by Lbp [peroxisomal side-chain shortening]; PMID 31698146)
45. 7α-Hydroxy-3,24-bisoxocholest-4- en-(25R)26-oyl-CoA [peroxisomal side-chain shortening] => 7α-Hydroxy-3-oxochol- 4-en-24-oyl-CoA [peroxisomal side-chain shortening] + LKDMN [peroxisomal side-chain shortening] (catalysed by Scp2; PMID 31698146)
46. 7α-Hydroxy-3-oxochol- 4-en-24-oyl-CoA [peroxisomal side-chain shortening] => 7α-Hydroxy-3-oxochol- 4-en-24-oic acid [peroxisomal side-chain shortening] (catalysed by (Acot1, ACOT, Acot4, Acot6, Acot7, Acot8, Acot9, Acot11, Acot12, Acot13, ACOT7L, Them5); PMID 31698146, 22465940, 11673457)
47. 7α-Hydroxy-3-oxochol- 4-en-24-oyl-CoA [peroxisomal side-chain shortening] => 7α-Hydroxy-3-oxochol- 4-en-24-oyl-glycine [peroxisomal side-chain shortening] + FHCA [peroxisomal side-chain shortening] (catalysed by Baat; PMID 31698146, 22465940, 11673457)
48. 7α-Hydroxy-3-oxochol- 4-en-24-oyl-CoA [peroxisomal side-chain shortening] => 7α-Hydroxy-3-oxochol- 4-en-24-oyl-taurine (catalysed by Dbp; PMID 31698146)
49. 7α-Hydroxy-3-oxochol- 4-en-24-oic acid [peroxisomal side-chain shortening] -> Chenodeoxycholic acid [peroxisomal side-chain shortening] (catalysed by AKR1C4, Akr1d1)
50. 7α-Hydroxy-3-oxochol- 4-en-24-oyl-glycine [peroxisomal side-chain shortening] => 7α-Hydroxy-3-oxochol- 4-en-24-oic acid [peroxisomal side-chain shortening] (PMID 31698146)
51. 25-Hydroxycholesterol => 7α,25-Dihydroxycholesterol + HSDB (catalysed by Cyp7b1; Rhea 24309; PMID 10588945, 12543708, 10748047, 24491228, 7925343, 31698146)
52. 7α,25-Dihydroxycholesterol => 7α,25-Dihydroxycholest -4-en-3-one (catalysed by Hsd3b7; Exact route for metabolism of 7alpha,25-diHCO are still to be fully established [PMID:31698146]; PMID 31698146)
53. 7α,25-Dihydroxycholesterol binds Gpr183 ("7α,25-diHC is a potent agonist of the G protein-coupled receptor EBI2 (GPR183). 7α,25-diHC acts as a chemoattractant for immune cells expressing EBI2 by directing cell migration." Research findings in Mouse (Mus musculus) . [PMID: PubMed 21796212., 21796211].; PMID 21796212, 21796211)
54. 7α,25-Dihydroxycholest -4-en-3-one => 7α,25-Dihydroxy-3-oxocholest -4-en-26-oic acid (catalysed by Cyp27a1; PMID 31698146)
55. 7α,25-Dihydroxycholest -4-en-3-one => 7α,12α,25-Trihydroxycholest -4-en-3-one (catalysed by Cyp8b1; PMID 31698146)
56. 7α,12α,25-Trihydroxycholest -4-en-3-one => 7α,12α,24,25-Tetrahydroxycholest -4-en-3-one (catalysed by Cyp3a13; PMID 31698146, 28322867)
57. 7α,12α,24,25-Tetrahydroxycholest -4-en-3-one => 7α,12α,25-Trihydroxycholest -4-en-3,24-dione (PMID 31698146, 28322867)
58. 7α,12α,25-Trihydroxycholest -4-en-3,24-dione => 7α,12α-Dihydroxy-3-oxochol-4-en-24-oic (PMID 31698146, 30578919)
59. 7α,12α-Dihydroxy-3-oxochol-4-en-24-oic => Cholic acid (catalysed by AKR1C4, Akr1d1; PMID 31698146, 30578919)
60. 7α-Hydroxycholesterol => 7α,(25R)26-Dihydroxycholesterol + CTX (catalysed by Cyp27a1; (25R)26-hydroxylated)
61. 7α-Hydroxycholesterol => 7α−Hydroxycholest -4-en-3-one (catalysed by Hsd3b7; Rhea 11897; oxidation; PMID 31698146)
62. 7α-Hydroxycholesterol is linked to 7α-Hydroxycholesterol
63. 7α,(25R)26-Dihydroxycholesterol binds Rorc ("7β,26-dihydroxycholesterol (7β,26-diHC), presumably the 25R-epimer, as a potent agonist for RORγt" Research findings in Mouse (Mus musculus) .; PMID 25092323)
64. 7α,(25R)26-Dihydroxycholesterol binds Gpr183
65. 7α,(25R)26-Dihydroxycholesterol => 3β,7α-Dihydroxycholest -5-en-(25R)26-oic acid (catalysed by Cyp27a1; PMID 31698146)
66. 7α,(25R)26-Dihydroxycholesterol => 7α,(25R)26−Dihydroxycholest -4-en-3-one (catalysed by Hsd3b7; PMID 31698146)
67. 3β,7α-Dihydroxycholest -5-en-(25R)26-oic acid => 7α-Hydroxy-3- oxocholest-4-en- (25R)26-oic acid (catalysed by Hsd3b7; PMID 31698146)
68. 3β,7α-Dihydroxycholest -5-en-(25R)26-oic acid binds (LXR-alpha, Nr1h2) (PMID 11089551, 25271621, 19996111)
69. 7α-Hydroxy-3- oxocholest-4-en- (25R)26-oic acid => 7α,12α-Dihydroxy -3-oxocholest-4-en- (25R)26-oic acid (catalysed by Cyp8b1; PMID 31698146)
70. 7α-Hydroxy-3- oxocholest-4-en- (25R)26-oic acid is linked to 7α-Hydroxy-3-oxocholest -4-en-(25R)26-oic acid
71. 7α,12α-Dihydroxy -3-oxocholest-4-en- (25R)26-oic acid => 7α,12α-Dihydroxy-3-oxo-5β- cholestan-(25R)26-oic acid (catalysed by Akr1d1; PMID 31698146)
72. 7α,12α-Dihydroxy-3-oxo-5β- cholestan-(25R)26-oic acid => 3α,7α,12α−Trihydroxy-5β-cholestan -(25R)26-oic acid (catalysed by AKR1C4; PMID 31698146)
73. 3α,7α,12α−Trihydroxy-5β-cholestan -(25R)26-oic acid => Cholic acid (catalysed by Slc27a5, Amacr, Acox2, Scp2, ACOT)
74. 7α-Hydroxy-3-oxocholest -4-en-(25R)26-oic acid => 7α-Hydroxy-3-oxocholest-4-en -(25R)26-oyl-CoA [peroxisomal side-chain shortening] (catalysed by Slc27a5 [peroxisomal side-chain shortening], Slc27a2 [peroxisomal side-chain shortening]; PMID 31698146)
75. 7α-Hydroxy-3-oxocholest-4-en -(25R)26-oyl-CoA [peroxisomal side-chain shortening] => 7α-Hydroxy-3-oxocholest -4-en-(25S)26-oyl-CoA [peroxisomal side-chain shortening] + AMACRD [peroxisomal side-chain shortening] (catalysed by Amacr [peroxisomal side-chain shortening]; PMID 31698146)
76. 7α-Hydroxy-3-oxocholest -4-en-(25S)26-oyl-CoA [peroxisomal side-chain shortening] => 7α-Hydroxy-3-oxocholest- 4,24(E)-dien-26-oyl-CoA [peroxisomal side-chain shortening] + CBAS6 [peroxisomal side-chain shortening] (catalysed by Acox2 [peroxisomal side-chain shortening]; double bond with E stereochemistry between C-24 and C-25; PMID 31698146)
77. 7α-Hydroxy-3-oxocholest- 4,24(E)-dien-26-oyl-CoA [peroxisomal side-chain shortening] => 7α,24R-Dihydroxy-3-oxocholest- 4-en-(25R)26-oyl-CoA [peroxisomal side-chain shortening] + DBPD [peroxisomal side-chain shortening] (catalysed by Dbp [peroxisomal side-chain shortening]; hydrolysis; PMID 31698146)
78. 7α-Hydroxy-3-oxocholest- 4,24(E)-dien-26-oyl-CoA [peroxisomal side-chain shortening] => 7α,24S-Dihydroxy-3-oxocholest- 4-en-(25R)26-oyl CoA [peroxisomal side-chain shortening] (catalysed by Lbp [peroxisomal side-chain shortening]; PMID 31698146)
79. 7α,24R-Dihydroxy-3-oxocholest- 4-en-(25R)26-oyl-CoA [peroxisomal side-chain shortening] => 7α-Hydroxy-3,24-bisoxocholest-4- en-(25R)26-oyl-CoA [peroxisomal side-chain shortening] + DBPD [peroxisomal side-chain shortening] (catalysed by Dbp [peroxisomal side-chain shortening]; oxidised by HSD activity of DBP; PMID 31698146)
80. 7α,(25R)26−Dihydroxycholest -4-en-3-one => 7α-Hydroxy-3- oxocholest-4-en- (25R)26-oic acid (catalysed by Cyp27a1; PMID 31698146)
81. 7α,(25R)26−Dihydroxycholest -4-en-3-one => 7α, 12α,(25R)26− Trihydroxycholest -4-en-3-one (catalysed by Cyp8b1; PMID 31698146)
82. 7α, 12α,(25R)26− Trihydroxycholest -4-en-3-one => 7α,12α-Dihydroxy -3-oxocholest-4-en- (25R)26-oic acid (catalysed by Cyp27a1; PMID 31698146)
83. 7α, 12α,(25R)26− Trihydroxycholest -4-en-3-one => 7α,12α,(25R)26- Trihydroxy-5β- cholestan-3-one (catalysed by Akr1d1; PMID 31698146)
84. 7α,12α,(25R)26- Trihydroxy-5β- cholestan-3-one => 7α,12α-Dihydroxy-3-oxo-5β- cholestan-(25R)26-oic acid (catalysed by Cyp27a1; PMID 31698146)
85. 7α,12α,(25R)26- Trihydroxy-5β- cholestan-3-one => 5β-Cholestane- 3α,7α,12α,(25R)26- tetrol (catalysed by AKR1C4; PMID 31698146)
86. 5β-Cholestane- 3α,7α,12α,(25R)26- tetrol => 3α,7α,12α−Trihydroxy-5β-cholestan -(25R)26-oic acid (catalysed by Cyp27a1; PMID 31698146)
87. 7α−Hydroxycholest -4-en-3-one => 7α,(25R)26−Dihydroxycholest -4-en-3-one (catalysed by Cyp27a1; PMID 31698146)
88. 7α−Hydroxycholest -4-en-3-one => 7α,12α−Dihydroxycholest -4-en-3-one (catalysed by Cyp8b1; PMID 31698146)
89. 7α−Hydroxycholest -4-en-3-one binds Nr1i2:7α−Hydroxycholest -4-en-3-one complex (PMID 12569201)
90. 7α,12α−Dihydroxycholest -4-en-3-one => 7α, 12α,(25R)26− Trihydroxycholest -4-en-3-one (catalysed by Cyp27a1; PMID 31698146)
91. 7α,12α−Dihydroxycholest -4-en-3-one => 7α,12α−Dihydroxy-5β-cholestan -3-one (catalysed by Akr1d1; reduction reaction; PMID 31698146)
92. 7α,12α−Dihydroxy-5β-cholestan -3-one => 7α,12α,(25R)26- Trihydroxy-5β- cholestan-3-one (catalysed by Cyp27a1; PMID 31698146)
93. 7α,12α−Dihydroxy-5β-cholestan -3-one => 5β-Cholestane-3α,7α,12α−triol (catalysed by AKR1C4; PMID 31698146)
94. 5β-Cholestane-3α,7α,12α−triol => 5β-Cholestane- 3α,7α,12α,(25R)26- tetrol (catalysed by Cyp27a1; PMID 31698146)
95. Nr1i2:7α−Hydroxycholest -4-en-3-one complex stimulates Cyp3a13 (PMID 12569201)
96. 7α-Hydroxycholesterol => 7α,25-Dihydroxycholesterol (catalysed by Cyp3a13; Reaction also occurs in mouse: CYP3A11; PMID 31698146)
97. 7α-Hydroxycholesterol => 7α(25S)26- Dihydroxycholesterol (catalysed by Cyp3a13; PMID 31698146)
98. 7α,25-Dihydroxycholesterol => 7α,25-Dihydroxycholest -4-en-3-one (catalysed by Hsd3b7; Rhea 47157; PMID 31698146)
99. 7α,25-Dihydroxycholesterol stimulates Gpr183 (PMID 31698146, 30471425)
100. 7α(25S)26- Dihydroxycholesterol stimulates Gpr183 (PMID 31698146, 30471425)
101. 7α(25S)26- Dihydroxycholesterol => 7α(25S)26-Dihydroxycholest -4-en-3-one (catalysed by Hsd3b7; PMID 31698146)
102. (25R)26-Hydroxycholesterol binds Insig1 (PMID 17428920)
103. (25R)26-Hydroxycholesterol => 7α,(25R)26-Dihydroxycholesterol + SPG5 (catalysed by Cyp7b1)
104. (25R)26-Hydroxycholesterol => 3β-Hydroxycholest -5-en-(25R)-26-oic acid + CTX (catalysed by Cyp27a1; PMID 31698146)
105. (25R)26-Hydroxycholesterol binds (Esr1, Esr2) ("(25R)26-HC is a selective estrogen receptor (ER) modulator, expressed in vascular cells." [PMID: 17873880]; PMID 17873880, 24288332, 17872378, 28923174)
106. (25R)26-Hydroxycholesterol binds (LXR-alpha, Nr1h2) (PMID 24288332, 11089551, 25271621, 19996111)
107. 3β-Hydroxycholest -5-en-(25R)-26-oic acid => 3β,7α-Dihydroxycholest -5-en-(25R)26-oic acid (catalysed by Cyp7b1; PMID 31698146)
108. 3β-Hydroxycholest -5-en-(25R)-26-oic acid binds (LXR-alpha, Nr1h2) (PMID 11089551, 25271621, 19996111)

Genes and proteins (49): Sult2a6, Ugt3a1, Gm5897, Insig1, Cyp3a13, Il17a, Cyp7b1, Slc27a5, Akr1d1, Cyp27a1, Dhcr7, Hsd3b7, Acot1, Gpr183, Cyp8b1, Dbp, Acox2, Ebp, Baat, Amacr, Scp2, Esr1, Lbp, Nr1i2, Rorc, Slc27a2, Cyp7a1, Ch25h, Cyp46a1, Ephx2, Il17b, Il17c, Il17d, Il25, Il17f, Esr2, Nr1h2, Cyp39a1, Acot4, Acot6, Acot7, Acot8, Acot9, Acot11, Acot12, Acot13, Them5, Hsd11b1, Hsd11b2

Metabolites: 3beta-hydroxy-7beta-N-acetylglucosaminyl chol-5-en-24-oyltaurine, BA-delta5-3beta,7beta-diol 7betaGlcNAc, 3beta-hydroxy-7beta-N-acetylglucosaminyl chol-5-en-24-oylglycine, 5,6-epoxycholesterol sulfate, 3beta-Sulfooxy-7beta-N-acetylglucosaminyl chol-5-en-24-oic acid, 7α,24R-Dihydroxy-3-oxocholest- 4-en-(25R)26-oyl-CoA, 7α,12α−Dihydroxycholest -4-en-3-one, 7β,(25R)26-Dihydroxycholesterol, 7α-Hydroxy-3-oxocholest- 4,24(E)-dien-26-oyl-CoA, histamine, 7α-Hydroxy-3-oxochol- 4-en-24-oyl-CoA, 7α(25S)26- Dihydroxycholesterol, 3α,7α,12α−Trihydroxy-5β-cholestan -(25R)26-oic acid, 7α-Hydroxy-3-oxochol- 4-en-24-oyl-taurine, Dendrogenin A, 5β-Cholestane- 3α,7α,12α,(25R)26- tetrol, Cholesterol, 7α,24S-Dihydroxy-3-oxocholest- 4-en-(25R)26-oic acid, 7α,25-Dihydroxycholest -4-en-3-one, 7α-Hydroxy-3-oxocholest -4-en-(25S)26-oyl-CoA, 24S-hydroxycholesterol, 7α-Hydroxy-3-oxocholest-4-en -(25R)26-oyl-CoA, 7α,24S-Dihydroxy-3-oxocholest- 4-en-(25R)26-oyl CoA, 7α,12α,(25R)26- Trihydroxy-5β- cholestan-3-one, 3β,7α-Dihydroxycholest -5-en-(25R)26-oic acid, 7α,25-Dihydroxycholesterol, 7α-Hydroxy-3-oxochol- 4-en-24-oic acid, 7α-Hydroxy-3-oxochol- 4-en-24-oyl-glycine, 7α−Hydroxycholest -4-en-3-one, 7α-Hydroxy-3,24-bisoxocholest-4- en-(25R)26-oyl-CoA, 5α,6α-Epoxycholesterol, Cholestane-3β, 5α,6β-triol, 7β-Hydroxycholesterol, 7α-Hydroxycholesterol, 25-Hydroxycholesterol, (25R)26-Hydroxycholesterol, 7α,(25R)26-Dihydroxycholesterol, 7α(25S)26-Dihydroxycholest -4-en-3-one, 7α,12α−Dihydroxy-5β-cholestan -3-one, 5β-Cholestane-3α,7α,12α−triol, 3β-Hydroxycholest -5-en-(25R)-26-oic acid, 7α,(25R)26−Dihydroxycholest -4-en-3-one, 7α-Hydroxy-3- oxocholest-4-en- (25R)26-oic acid, 7α, 12α,(25R)26− Trihydroxycholest -4-en-3-one, 7α,12α-Dihydroxy -3-oxocholest-4-en- (25R)26-oic acid, 7α,12α-Dihydroxy-3-oxo-5β- cholestan-(25R)26-oic acid, 7α,12α,25-Trihydroxycholest -4-en-3-one, 7α,25-Dihydroxy-3-oxocholest -4-en-26-oic acid, 7α,12α-Dihydroxy-3-oxochol-4-en-24-oic, 7α,12α,25-Trihydroxycholest -4-en-3,24-dione, Cholic acid, 7α,12α,24,25-Tetrahydroxycholest -4-en-3-one, 7α,24S-Dihydroxycholest -4-en-3-one, 7α,24S-Dihydroxy-3-oxocholest -4-en-(25R)26-oic acid, 7α,24S-Dihydroxycholesterol,, 24S-Hydroxycholesterol, 7α-Hydroxy-3-oxocholest -4-en-(25R)26-oic acid, Chenodeoxycholic acid, 3β,7β-Dihydroxycholest-5-en(25R)26-oic acid, 3β,7β-Dihydroxychol-5-en-24-oic acid, 7-Dehydrocholesterol, 7-Oxocholesterol, 26-Hydroxy-7-oxocholesterol, 3β-Hydroxy-7-oxocholest-5-en- (25R)26-oic acid, 3β-Hydroxy-7-oxochol-5-en- 24-oic acid, 3β,5α-Dihydroxycholestan-6-one

Linked pathways: 7-Oxocholesterol and 7β-Hydroxycholesterol pathways
Diagram labels: Wolman disease; Blood-brain barrier; 24S- and 25- Hydroxylase pathway; Reduction and oxidation (presumably by AKR1D1 and AKR1C4) may precede before or after 24-hydroxylation.; Label; 25-hydroxylase pathway; Based on Fig. 1 [PMID:31698146]; Based on Fig. 2 [PMID:31698146]; 7α-Hydroxylase pathway: neutral/classical pathway of bile acid biosynthesis; Peroxisomal side-chain shortening; Based on Fig. 3 [PMID:31698146]
Notes on components:
- Cyp3a13: Reaction also occurs in mouse: CYP3A11
- Il17a: "IL-17 familiy is essential in host defense and may play key pathogenic roles in autoimmune diseases." [PMID: 25092323]
- Slc27a5: Bile Acid CoA ligase (or synthetase)
- Slc27a5: microsomal protein mostly expressed in liver [PMID:24309898, 25409824(mouse)]
- 7α,12α−Dihydroxycholest -4-en-3-one: aka 7alpha-hydroxycholest-4-en-3-one
- Cyp3a13: CYP3A11 in mouse is responsible for this conversion! [pmid:31698146;11454857]
- Akr1d1: Reduction and oxidation (presumably by AKR1D1 and AKR1C4) may precede before or after 24-hydroxylation.
- 7β,(25R)26-Dihydroxycholesterol: AKA 7β,26-dihydroxycholesterol (7β,26-diHC).
- Dhcr7: "ChEH is a dimer of 7-dehydrocholesterol reductase (DHCR7) and 3β-hydroxysteroid-Δ8-Δ7-isomerase (D8D7I)"
- Dhcr7: the 3beta-hydroxysteroid delta7 reductase (DHCR7), which is the regulatory subunit. [https://en.wikipedia.org/wiki/Cholesterol-5,6-oxide_hydrolase]
- 7α(25S)26- Dihydroxycholesterol: aka 7α,(25S)26-dihydroxycholesterol
- Dbp: D-biofinctional protein; aka MFE2, HSD17B4
- 3α,7α,12α−Trihydroxy-5β-cholestan -(25R)26-oic acid: AKA (25R)-3alpha,7alpha,12alpha-trihydroxy-5beta-cholestan-26-oic acid
- Ebp: "ChEH is a dimer of 7-dehydrocholesterol reductase (DHCR7) and 3β-hydroxysteroid-Δ8-Δ7-isomerase (D8D7I)"
- Ebp: also known as the emopamyl binding protein (EBP), which is the catalytic subunit [https://en.wikipedia.org/wiki/Cholesterol-5,6-oxide_hydrolase]
- Dendrogenin A: AKA Dendrogenin A
- Baat: amino acid N-acyl transferase
- Gpr183: AKA G protein-coupled receptor EBI2 (GPR183)
- Amacr: alpha-methylacyl-CoA racemase
- Amacr: broadly expressed [PMID:24309898, 25409824(mouse)]
- 5β-Cholestane- 3α,7α,12α,(25R)26- tetrol: aka (25R)-5beta-cholestane-3alpha,7alpha,12alpha,26-tetrol
- 7α,25-Dihydroxycholest -4-en-3-one: aka 7α,25-dihydroxycholest-4-en-3-one
- Cyp3a13: Alternative protein to CH25H for hydroxylation
- Esr1: Expressed in vascular cells.